Organism: Oryza sativa Kitaake
Source: MapMan bin assignment (PLAZA 5.0)

Genes assigned to this bin (2):
- OsKitaake07g133300
- OsKitaake03g242500

MapMan bin: RNA biosynthesis > DNA-dependent RNA polymerase (Pol) complexes > Pol I-V shared regulatory components > subunit 6
Identifier: 15.1.6.4
Parent bin: RNA biosynthesis > DNA-dependent RNA polymerase (Pol) complexes > Pol I-V shared regulatory components
